Organism: Novacetimonas hansenii C110, genome GCF_014843995.1 (Alphaproteobacteria); 7 of 9 orthologous groups of one pathway present.

- SecA, Preprotein translocase subunit SecA (COG0653): IFJ82_RS03935 (WP_062810001.1, 913 aa)
- SecB, Preprotein translocase subunit SecB (COG1952): IFJ82_RS12255 (WP_048858828.1, 156 aa)
- SecE, Preprotein translocase subunit SecE (COG0690): IFJ82_RS03540 (WP_225578763.1, 90 aa)
- SecG, Protein translocase subunit SecG (COG1314): IFJ82_RS07690 (WP_075596143.1, 101 aa)
- SecY, Preprotein translocase subunit SecY (COG0201): IFJ82_RS05205 (WP_048858896.1, 449 aa)
- Srp, Signal recognition particle GTPase Srp/Ffh (COG0541): IFJ82_RS05815 (WP_040510923.1, 464 aa)
- FtsY, Signal recognition particle GTPase FtsY (COG0552): IFJ82_RS13200 (WP_075624240.1, 331 aa)
Not found in this genome: YidC (COG0706), Oxa1 (COG1422)

Pathway or system: Sec pathway.
